L-proline degradation into L-glutamate in Dictyobacter aurantiacus

Class: Amino-acid degradation. Proteins placed by automatic annotation (unreviewed entries).

Sub-pathway: L-glutamate from L-proline
Step 1 of 2: proline dehydrogenase (EC 1.5.5.2). Genes: putA (KDAU_15420, A0A401ZBP6)
  L-proline + a quinone = (S)-1-pyrroline-5-carboxylate + a quinol + H(+) [RHEA:23784]
